# Predicted complex PPFIBP1-SHROOM3
Organism: Homo sapiens
Complex Portal accession: CPX-24124

Components:
1. PPFIBP1 (Liprin-beta-1, UniProt Q86W92)
2. SHROOM3 (Protein Shroom3, UniProt Q8TF72)

hu.MAP: huMAP3_00591.1
Evidence: machine learning method evidence used in automatic assertion (ECO:0008004)